# Xylene degradation - Leucobacter tenebrionis
KEGG pathway ltn00622
Organism: Leucobacter tenebrionis (Prokaryotes > Bacteria > Actinomycetota > Leucobacter)
Projected from a reference pathway through KEGG orthologs, so not all of it need apply to this organism.
Class: Metabolism > Xenobiotics biodegradation and metabolism

Reactions
  p-Tolualdehyde => Toluate. p-Tolualdehyde + NADP+ + H2O <=> Toluate + NADPH + H+ (R05289, EC 1.2.1.28). Catalysed by benzaldehyde dehydrogenase (NAD): KVY00_10515.
  2-Methylbenzaldehyde => o-Toluate. 2-Methylbenzaldehyde + NADP+ + H2O <=> o-Toluate + NADPH + H+ (R05663, EC 1.2.1.28). Catalysed by benzaldehyde dehydrogenase (NAD): KVY00_10515.
  3-Methylbenzaldehyde => m-Methylbenzoate. 3-Methylbenzaldehyde + NADP+ + H2O <=> m-Methylbenzoate + NADPH + H+ (R05664, EC 1.2.1.28). Catalysed by benzaldehyde dehydrogenase (NAD): KVY00_10515.
  4-Methylcatechol => 2-Hydroxy-5-methyl-cis,cis-muconic semialdehyde. 4-Methylcatechol + Oxygen <=> 2-Hydroxy-5-methyl-cis,cis-muconic semialdehyde (R05295, EC 1.13.11.2). Catalysed by catechol 2,3-dioxygenase: KVY00_08190.
  2-Hydroxy-5-methyl-cis,cis-muconate <=> 2-Oxo-5-methyl-cis-muconate (R05389, EC 5.3.2.6). Catalysed by 4-oxalocrotonate tautomerase: KVY00_10365.
  2,3-Dihydroxytoluene => 2-Hydroxy-6-keto-2,4-heptadienoate. 2,3-Dihydroxytoluene + Oxygen <=> 2-Hydroxy-6-keto-2,4-heptadienoate (R04089, EC 1.13.11.2). Catalysed by catechol 2,3-dioxygenase: KVY00_08190.
